Lipopolysaccharide Biosynthesis / Recycling in Muribacter muris Ackerman80 443D
Subsystem of EMBL GEMs Muribacter muris Ackerman80 443D, a genome-scale metabolic model of Muribacter muris Ackerman80 443D. It holds 49 reactions and 32 genes.
The model file names no subsystems; reactions are grouped by the subsystem or pathway that their identifiers have in BiGG, VMH, KEGG or MetaCyc, so a group may be only a fragment of its pathway.

1. Enterobacterial common antigen transferase (flippase, cytoplasm to periplasm) (ECAtpp)
   Undecaprenyl-diphospho N-acetylglucosamine-N-acetylmannosaminuronate-N-acetamido-4,6-dideoxy-D-galactose [cytosol] => Undecaprenyl-diphospho N-acetylglucosamine-N-acetylmannosaminuronate-N-acetamido-4,6-dideoxy-D-galactose [periplasm]

2. Enterobacterial common antigen polymerase (periplasm) (ECAP1pp)
   2 Undecaprenyl-diphospho N-acetylglucosamine-N-acetylmannosaminuronate-N-acetamido-4,6-dideoxy-D-galactose => (enterobacterial common antigen)x2 undecaprenyl-diphosphate + H+ + Undecaprenyl diphosphate  (periplasm)

3. Enterobacterial common antigen polymerase (periplasm) (ECAP2pp)
   (enterobacterial common antigen)x2 undecaprenyl-diphosphate + Undecaprenyl-diphospho N-acetylglucosamine-N-acetylmannosaminuronate-N-acetamido-4,6-dideoxy-D-galactose => (enterobacterial common antigen)x3 undecaprenyl-diphosphate + H+ + Undecaprenyl diphosphate  (periplasm)

4. Enterobacterial common antigen polymerase (periplasm) (ECAP3pp)
   (enterobacterial common antigen)x3 undecaprenyl-diphosphate + Undecaprenyl-diphospho N-acetylglucosamine-N-acetylmannosaminuronate-N-acetamido-4,6-dideoxy-D-galactose => (enterobacterial common antigen)x4 undecaprenyl-diphosphate + H+ + Undecaprenyl diphosphate  (periplasm)

5. Enterobacterial common antigen (x4) O-antigen ligase (periplasm) (ECA4OALpp)
   Core oligosaccharide lipid A + (enterobacterial common antigen)x4 undecaprenyl-diphosphate => (enterobacterial common antigen)x4 core oligosaccharide lipid A + H+ + Undecaprenyl diphosphate  (periplasm)

6. Enterobacterial common antigen (x4) core oligosaccharide lipid A transport via ABC system (periplasm to extracellular) (ECA4COLIPAabctex)
   ATP [cytosol] + H2O [cytosol] + (enterobacterial common antigen)x4 core oligosaccharide lipid A [periplasm] => ADP [cytosol] + H+ [cytosol] + Phosphate [cytosol] + (enterobacterial common antigen)x4 core oligosaccharide lipid A [extracellular space]
   Genes: WP_047976665.1 and WP_047976666.1 and WP_047976667.1 and WP_047976863.1 and WP_047976864.1

7. KDO(2)-lipid IV A transport via ABC system (periplasm to extracellular) (K2L4Aabctex)
   ATP [cytosol] + H2O [cytosol] + KDO(2)-lipid IV(A) [periplasm] => ADP [cytosol] + H+ [cytosol] + Phosphate [cytosol] + KDO(2)-lipid IV(A) [extracellular space]
   Genes: WP_047976665.1 and WP_047976666.1 and WP_047976667.1 and WP_047976863.1 and WP_047976864.1

8. 3-deoxy -D-manno-octulosonic -acid 8-phosphate synthase (KDOPS), EC 2.5.1.55
   D-Arabinose 5-phosphate + H2O + Phosphoenolpyruvate => 3-Deoxy-D-manno-octulosonate 8-phosphate + Phosphate  (cytosol)
   Genes: WP_047977381.1

9. 3-deoxy-manno-octulosonate-8-phosphatase (KDOPP), EC 3.1.3.45
   H2O + 3-Deoxy-D-manno-octulosonate 8-phosphate => 3-Deoxy-D-manno-2-octulosonate + Phosphate  (cytosol)
   Genes: WP_047975780.1

10. 3-deoxy-manno-octulosonate cytidylyltransferase (KDOCT2), EC 2.7.7.38
   CTP + 3-Deoxy-D-manno-2-octulosonate => CMP-3-deoxy-D-manno-octulosonate + Diphosphate  (cytosol)
   Genes: WP_047975943.1

11. 3-deoxy-D-manno-octulosonic acid transferase (MOAT), EC 2.4.99.12
   CMP-3-deoxy-D-manno-octulosonate + 2,3,2'3'-Tetrakis(beta-hydroxymyristoyl)-D-glucosaminyl-1,6-beta-D-glucosamine 1,4'-bisphosphate => CMP + H+ + KDO-lipid IV(A)  (cytosol)
   Genes: WP_047976867.1

12. 3-deoxy-D-manno-octulosonic acid transferase (MOAT2), EC 2.4.99.13
   CMP-3-deoxy-D-manno-octulosonate + KDO-lipid IV(A) => CMP + H+ + KDO(2)-lipid IV(A)  (cytosol)
   Genes: WP_047976867.1

13. Endotoxin Synthesis (lauroyl transferase) (EDTXS1), EC 2.3.1.241
   Dodecanoyl-ACP (n-C12:0ACP) + KDO(2)-lipid IV(A) => Acyl carrier protein + KDO(2)-lipid IV(A) with laurate  (cytosol)
   Genes: WP_047977421.1

14. UDP-N-acetylglucosamine acyltransferase (UAGAAT), EC 2.3.1.129
   (R)-3-Hydroxytetradecanoyl-[acyl-carrier protein] + UDP-N-acetyl-D-glucosamine <=> Acyl carrier protein + UDP-3-O-(3-hydroxytetradecanoyl)-N-acetylglucosamine  (cytosol)
   Genes: WP_047977020.1 or (WP_006249478.1 and WP_047977020.1)

15. UDP-3-O-acetylglucosamine deacetylase (UHGADA), EC 3.5.1.108
   H2O + UDP-3-O-(3-hydroxytetradecanoyl)-N-acetylglucosamine => Acetate + UDP-3-O-(3-hydroxytetradecanoyl)-D-glucosamine  (cytosol)
   Genes: WP_047976277.1

16. UDP-3-O-(3-hydroxymyristoyl)glucosamine acyltransferase (U23GAAT), EC 2.3.1.191
   (R)-3-Hydroxytetradecanoyl-[acyl-carrier protein] + UDP-3-O-(3-hydroxytetradecanoyl)-D-glucosamine => Acyl carrier protein + H+ + UDP-2,3-bis(3-hydroxytetradecanoyl)glucosamine  (cytosol)
   Genes: WP_047977019.1

17. Lipid A disaccaride synthase (LPADSS), EC 2.4.1.182
   2,3-Bis(3-hydroxytetradecanoyl)-beta-D-glucosaminyl 1-phosphate + UDP-2,3-bis(3-hydroxytetradecanoyl)glucosamine => H+ + Lipid A Disaccharide + UDP  (cytosol)
   Genes: WP_047976831.1

18. Tetraacyldisaccharide 4'kinase (TDSK), EC 2.7.1.130
   ATP + Lipid A Disaccharide => ADP + H+ + 2,3,2'3'-Tetrakis(beta-hydroxymyristoyl)-D-glucosaminyl-1,6-beta-D-glucosamine 1,4'-bisphosphate  (cytosol)
   Genes: WP_047976086.1

19. UDP-sugar hydrolase (USHD), EC 3.6.1.54
   H2O + UDP-2,3-bis(3-hydroxytetradecanoyl)glucosamine => 2 H+ + 2,3-Bis(3-hydroxytetradecanoyl)-beta-D-glucosaminyl 1-phosphate + UMP  (cytosol)
   Genes: WP_047977261.1 or WP_047977406.1

20. Endotoxin Synthesis (myristoyl transferase) (EDTXS2), EC 2.3.1.243
   KDO(2)-lipid IV(A) with laurate + Myristoyl-ACP (n-C14:0ACP) => Acyl carrier protein + KDO(2)-lipid (A)  (cytosol)
   Genes: WP_047976044.1

21. Heptosyltransferase I (LPS core synthesis) (HEPT1), EC 2.4
   ADP-L-glycero-D-manno-heptose + KDO(2)-lipid (A) => ADP + H+ + Heptosyl-kdo2-lipidA  (cytosol)
   Genes: WP_047977718.1

22. Heptosyltransferase II (LPS core synthesis) (HEPT2), EC 2
   ADP-L-glycero-D-manno-heptose + Heptosyl-kdo2-lipidA => ADP + H+ + Heptosyl-heptosyl-kdo2-lipidA  (cytosol)
   Genes: WP_047976167.1 or WP_047977717.1

23. LPS heptose kinase I (LPS core synthesis) (HEPK1)
   ATP + Heptosyl-heptosyl-kdo2-lipidA => ADP + H+ + Phospho-heptosyl-heptosyl-kdo2-lipidA  (cytosol)

24. Heptosyltransferase III (LPS core synthesis) (HEPT3)
   ADP-L-glycero-D-manno-heptose + Phospho-heptosyl-heptosyl-kdo2-lipidA => ADP + H+ + Heptosyl-phospho-heptosyl-heptosyl-kdo2-lipidA  (cytosol)

25. LPS heptose kinase II (LPS core synthesis) (HEPK2)
   ATP + Heptosyl-phospho-heptosyl-heptosyl-kdo2-lipidA => ADP + H+ + Phospho-heptosyl-phospho-heptosyl-heptosyl-kdo2-lipidA  (cytosol)

26. 3-deoxy-D-manno-octulosonic acid transferase III (LPS core biosynthesis) (MOAT3C)
   CMP-3-deoxy-D-manno-octulosonate + Phospho-heptosyl-phospho-heptosyl-heptosyl-kdo2-lipidA => CMP + H+ + Kdo-phospho-heptosyl-phospho-heptosyl-heptosyl-kdo2-lipidA  (cytosol)

27. Rhamnosyltransferase I (LPS core biosynthesis) (RHAT1)
   DTDP-L-rhamnose + Kdo-phospho-heptosyl-phospho-heptosyl-heptosyl-kdo2-lipidA => DTDP + H+ + Inner core oligosaccharide lipid A (E coli)  (cytosol)

28. Glucosyltransferase I (LPS core synthesis) (GLCTR1)
   Inner core oligosaccharide lipid A (E coli) + UDPglucose => Glucosyl-inner core oligosaccharide lipid A + H+ + UDP  (cytosol)

29. Galactosyltransferase I (LPS core synthesis) (GALT1)
   Glucosyl-inner core oligosaccharide lipid A + UDPglucose => Galactosyl-glucosyl-inner core oligosaccharide lipid A + H+ + UDP  (cytosol)

30. Glucosyltransferase II (LPS core synthesis) (GLCTR2)
   Galactosyl-glucosyl-inner core oligosaccharide lipid A + UDPglucose => Glucosyl-galactosyl-glucosyl-inner core oligosaccharide lipid A + H+ + UDP  (cytosol)
   Genes: WP_053067763.1

31. Glucosyltransferase III (LPS core synthesis) (GLCTR3)
   Glucosyl-galactosyl-glucosyl-inner core oligosaccharide lipid A + UDPglucose => Glucosyl-glucosyl-galactosyl-glucosyl-inner core oligosaccharide lipid A + H+ + UDP  (cytosol)
   Genes: WP_053067763.1

32. Heptosyltransferase IV (LPS core synthesis) (HEPT4), EC 2.4.1.56
   ADP-L-glycero-D-manno-heptose + Glucosyl-glucosyl-galactosyl-glucosyl-inner core oligosaccharide lipid A => ADP + Core oligosaccharide lipid A + H+  (cytosol)

33. Core oligosaccharide lipid A transport via ABC system (periplasm) (COLIPAabcpp)
   ATP [cytosol] + Core oligosaccharide lipid A [cytosol] + H2O [cytosol] => ADP [cytosol] + H+ [cytosol] + Phosphate [cytosol] + Core oligosaccharide lipid A [periplasm]
   Genes: WP_084724282.1

34. Core oligosaccharide lipid A transport via ABC system (periplasm to extracellular) (COLIPAabctex)
   ATP [cytosol] + H2O [cytosol] + Core oligosaccharide lipid A [periplasm] => ADP [cytosol] + H+ [cytosol] + Phosphate [cytosol] + Core oligosaccharide lipid A [extracellular space]
   Genes: WP_047976665.1 and WP_047976666.1 and WP_047976667.1 and WP_047976863.1 and WP_047976864.1

35. Lipid A transport via ABC system (periplasm) (LIPAabcpp)
   ATP [cytosol] + H2O [cytosol] + KDO(2)-lipid (A) [cytosol] => ADP [cytosol] + H+ [cytosol] + Phosphate [cytosol] + KDO(2)-lipid (A) [periplasm]
   Genes: WP_047977362.1 or WP_084724282.1

36. Lipid A transport via ABC system (periplasm to extracellular) (LIPAabctex)
   ATP [cytosol] + H2O [cytosol] + KDO(2)-lipid (A) [periplasm] => ADP [cytosol] + H+ [cytosol] + Phosphate [cytosol] + KDO(2)-lipid (A) [extracellular space]
   Genes: WP_047976665.1 and WP_047976666.1 and WP_047976667.1 and WP_047976863.1 and WP_047976864.1

37. Phosphoethanolamine transferase (c-C16:1) (PETNT161pp)
   KDO(2)-lipid (A) + Phosphatidylethanolamine (dihexadec-9enoyl, n-C16:1) => 1,2-Diacyl-sn-glycerol (dihexadec-9-enoyl, n-C16:1) + Phosphoethanolamine KDO(2)-lipid (A)  (periplasm)
   Genes: WP_047976931.1

38. Phosphoethanolamine lipid A transport via ABC system (periplasm to extracellular) (ENLIPAabctex)
   ATP [cytosol] + H2O [cytosol] + Phosphoethanolamine KDO(2)-lipid (A) [periplasm] => ADP [cytosol] + H+ [cytosol] + Phosphate [cytosol] + Phosphoethanolamine KDO(2)-lipid (A) [extracellular space]
   Genes: WP_047976665.1 and WP_047976666.1 and WP_047976667.1 and WP_047976863.1 and WP_047976864.1

39. Phosphoethanolamine transferase (c-C16:1) (PETNT181pp)
   KDO(2)-lipid (A) + Phosphatidylethanolamine (dioctadec-11-enoyl, n-C18:1) => 1,2-Diacyl-sn-glycerol (dioctadec-11-enoyl, n-C18:1) + Phosphoethanolamine KDO(2)-lipid (A)  (periplasm)
   Genes: WP_047976931.1

40. Endotoxin Synthesis (palmitoleoyl ACP) (EDTXS3)
   Cis-hexadec-9-enoyl-[acyl-carrier protein] (n-C16:1) + KDO(2)-lipid IV(A) => Acyl carrier protein + KDO(2)-lipid IV(A) with palmitoleoyl  (cytosol)

41. Endotoxin Synthesis (myristoyl transferase) (EDTXS4)
   KDO(2)-lipid IV(A) with palmitoleoyl + Myristoyl-ACP (n-C14:0ACP) => Acyl carrier protein + Cold adapted KDO(2)-lipid (A)  (cytosol)
   Genes: WP_047976044.1

42. Lipid (cold) A transport via ABC system (periplasm) (LIPACabcpp)
   ATP [cytosol] + H2O [cytosol] + Cold adapted KDO(2)-lipid (A) [cytosol] => ADP [cytosol] + H+ [cytosol] + Phosphate [cytosol] + Cold adapted KDO(2)-lipid (A) [periplasm]
   Genes: WP_084724282.1

43. Cold lipid A transport via ABC system (periplasm to extracellular) (CLIPAabctex)
   ATP [cytosol] + H2O [cytosol] + Cold adapted KDO(2)-lipid (A) [periplasm] => ADP [cytosol] + H+ [cytosol] + Phosphate [cytosol] + Cold adapted KDO(2)-lipid (A) [extracellular space]
   Genes: WP_047976665.1 and WP_047976666.1 and WP_047976667.1 and WP_047976863.1 and WP_047976864.1

44. Sedoheptulose 7-phosphate isomerase (S7PI), EC 5.3.1.28
   Sedoheptulose 7-phosphate => D-Glycero-D-manno-heptose 7-phosphate  (cytosol)
   Genes: WP_047976190.1 or WP_047976478.1 or WP_047977111.1

45. D-glycero-D-manno-heptose 7-phosphate kinase (GMHEPK)
   ATP + D-Glycero-D-manno-heptose 7-phosphate => ADP + D-Glycero-D-manno-heptose 1,7-bisphosphate + H+  (cytosol)
   Genes: WP_047977300.1

46. D-glycero-D-manno-heptose 1,7-bisphosphate phosphatase (GMHEPPA)
   D-Glycero-D-manno-heptose 1,7-bisphosphate + H2O => D-Glycero-D-manno-heptose 1-phosphate + Phosphate  (cytosol)
   Genes: WP_047976361.1

47. D-glycero-D-manno-hepose 1-phosphate adenyltransferase (GMHEPAT), EC 2.7.7.70
   ATP + D-Glycero-D-manno-heptose 1-phosphate + H+ => ADP-D-glycero-D-manno-heptose + Diphosphate  (cytosol)
   Genes: WP_047977300.1

48. ADP-D-glycero-D-manno-heptose epimerase (AGMHE), EC 5.1.3.20
   ADP-D-glycero-D-manno-heptose => ADP-L-glycero-D-manno-heptose  (cytosol)
   Genes: WP_047977764.1

49. Undecaprenyl phosphate transport (cytoplasm to periplasm) (UDCPPtppi)
   Undecaprenyl phosphate [periplasm] => Undecaprenyl phosphate [cytosol]